MapMan bin: Cell wall organisation > cellulose > cellulose-hemicellulose network assembly
Species: Arabidopsis thaliana
Database: MapMan bin assignment (MapMan store resource 532)
Identifier: 21.1.2
Parent bin: Cell wall organisation > cellulose
Child terms with annotated genes: Cell wall organisation > cellulose > cellulose-hemicellulose network assembly > regulatory protein (CTL) (2); Cell wall organisation > cellulose > cellulose-hemicellulose network assembly > regulatory protein (COB) (11); Cell wall organisation > cellulose > cellulose-hemicellulose network assembly > regulatory protein (KOBITO) (3)

Cell wall organisation > cellulose > cellulose-hemicellulose network assembly > regulatory protein (CTL) (2):
CTL2 POM1

Cell wall organisation > cellulose > cellulose-hemicellulose network assembly > regulatory protein (COB) (11):
COB, COBL1, COBL10, COBL11, COBL2, COBL5, COBL6, COBL7, COBL8, IRX6, SHV2

Cell wall organisation > cellulose > cellulose-hemicellulose network assembly > regulatory protein (KOBITO) (3):
- AT2G41451 (glycosyltransferase-like protein)
- AT3G57200 (glycosyltransferase-like protein)
- KOB1 (elongation defective 1 protein / ELD1 protein)
